Organism: Mus musculus
EC: 1.3.1.2
Copies in the complex: 2

Function:
Involved in pyrimidine base degradation. Catalyzes the reduction of uracil and thymine (By similarity).

Reactions catalysed:
Dihydrouracil + NADP <=> Uracil + NADPH
Uracil + NADP => Dihydrouracil + NADPH
Thymine + NADP => Dihydrothymine + NADPH

Enzyme or complex: Dihydropyrimidine dehydrogenase [NADP(+)] (Dpyd, UniProt Q8CHR6)